# Carbohydrate metabolism > starch metabolism > degradation > sugar translocation > glucose transporter (GlcT)

Organism: Cenchrus purpureus
Source: MapMan bin assignment (PLAZA 5.0)

Genes assigned to this bin (2):
- GWHGAORA041476
- GWHGAORA063867

Identifier: 3.2.3.4.2
Parent bin: Carbohydrate metabolism > starch metabolism > degradation > sugar translocation
